A KEGG organism pathway
Organism: Tsukamurella paurometabola (Prokaryotes > Bacteria > Actinomycetota > Tsukamurella)
The steps and any description are KEGG's general ones. This genome's genes are matched to them by orthology.

## Reaction sequence 1
(1) Acetyl-CoA + Oxaloacetate <=> Citrate. Citrate + CoA <=> Acetyl-CoA + H2O + Oxaloacetate (R00351, EC 2.3.3.1). Catalysed by citrate synthase: Tpau_0848, Tpau_0855, Tpau_1729, Tpau_1730.
(2) Citrate <=> Isocitrate. Citrate <=> cis-Aconitate + H2O (R01325, EC 4.2.1.3). Catalysed by aconitate hydratase A / 2-methylisocitrate dehydratase: Tpau_2075. Then: Isocitrate <=> cis-Aconitate + H2O (R01900, EC 4.2.1.3). Catalysed by aconitate hydratase A / 2-methylisocitrate dehydratase: Tpau_2075. Alternatively: Citrate <=> Isocitrate (R01324, EC 4.2.1.3). Catalysed by aconitate hydratase A / 2-methylisocitrate dehydratase: Tpau_2075.
(3) Isocitrate => 2-Oxoglutarate. Isocitrate + NADP+ <=> Oxalosuccinate + NADPH + H+ (R01899, EC 1.1.1.42). Catalysed by isocitrate dehydrogenase: Tpau_2261. Then: Oxalosuccinate <=> 2-Oxoglutarate + CO2 (R00268, EC 1.1.1.42). Catalysed by isocitrate dehydrogenase: Tpau_2261. Alternatively: Isocitrate + NADP+ <=> 2-Oxoglutarate + CO2 + NADPH + H+ (R00267, EC 1.1.1.42). Catalysed by isocitrate dehydrogenase: Tpau_2261.
(4) 2-Oxoglutarate + Enzyme N6-(lipoyl)lysine => [Dihydrolipoyllysine-residue succinyltransferase] S-succinyldihydrolipoyllysine. 2-Oxoglutarate + Thiamin diphosphate <=> 3-Carboxy-1-hydroxypropyl-ThPP + CO2 (R00621, EC 1.2.4.2). Catalysed by multifunctional 2-oxoglutarate metabolism enzyme: Tpau_1211. Then: 3-Carboxy-1-hydroxypropyl-ThPP + Enzyme N6-(lipoyl)lysine <=> [Dihydrolipoyllysine-residue succinyltransferase] S-succinyldihydrolipoyllysine + Thiamin diphosphate (R03316, EC 1.2.4.2). Catalysed by multifunctional 2-oxoglutarate metabolism enzyme: Tpau_1211. Alternatively: 2-Oxoglutarate + Enzyme N6-(lipoyl)lysine <=> [Dihydrolipoyllysine-residue succinyltransferase] S-succinyldihydrolipoyllysine + CO2 (R01700, EC 1.2.4.2). Catalysed by multifunctional 2-oxoglutarate metabolism enzyme: Tpau_1211.
(5) [Dihydrolipoyllysine-residue succinyltransferase] S-succinyldihydrolipoyllysine <=> Succinyl-CoA + Enzyme N6-(dihydrolipoyl)lysine. Succinyl-CoA + Enzyme N6-(dihydrolipoyl)lysine <=> CoA + [Dihydrolipoyllysine-residue succinyltransferase] S-succinyldihydrolipoyllysine (R02570, EC 2.3.1.61). Catalysed by multifunctional 2-oxoglutarate metabolism enzyme: Tpau_1211.
(6) Enzyme N6-(dihydrolipoyl)lysine <=> Enzyme N6-(lipoyl)lysine. Enzyme N6-(dihydrolipoyl)lysine + NAD+ <=> Enzyme N6-(lipoyl)lysine + NADH + H+ (R07618, EC 1.8.1.4). Catalysed by dihydrolipoyl dehydrogenase: Tpau_3674.
(7) Succinyl-CoA <=> Succinate. ATP + Succinate + CoA <=> ADP + Orthophosphate + Succinyl-CoA (R00405, EC 6.2.1.5). Catalysed by succinyl-CoA synthetase alpha subunit: Tpau_3310; succinyl-CoA synthetase beta subunit: Tpau_3311.
(8) Succinate <=> Fumarate. Quinone + Succinate <=> Hydroquinone + Fumarate (R02164, EC 1.3.5.1). Catalysed by succinate dehydrogenase flavoprotein subunit: Tpau_0965; succinate dehydrogenase iron-sulfur subunit: Tpau_0964; succinate dehydrogenase cytochrome b subunit: Tpau_0967; succinate dehydrogenase membrane anchor subunit: Tpau_0966.
(9) Fumarate <=> (S)-Malate. (S)-Malate <=> Fumarate + H2O (R01082, EC 4.2.1.2). Catalysed by fumarate hydratase, class I: Tpau_3124; fumarate hydratase, class II: Tpau_3120.
(10) (S)-Malate => Oxaloacetate. (S)-Malate + Quinone <=> Oxaloacetate + Hydroquinone (R00361, EC 1.1.5.4). Catalysed by malate dehydrogenase (quinone): Tpau_1698.

## Reaction sequence 2
(1) Pyruvate + Thiamin diphosphate => 2-(alpha-Hydroxyethyl)thiamine diphosphate. Pyruvate + Thiamin diphosphate <=> 2-(alpha-Hydroxyethyl)thiamine diphosphate + CO2 (R00014, EC 1.2.4.1). Catalysed by pyruvate dehydrogenase E1 component: Tpau_2722.
(2) 2-(alpha-Hydroxyethyl)thiamine diphosphate + Enzyme N6-(lipoyl)lysine <=> [Dihydrolipoyllysine-residue acetyltransferase] S-acetyldihydrolipoyllysine + Thiamin diphosphate (R03270, EC 1.2.4.1). Catalysed by pyruvate dehydrogenase E1 component: Tpau_2722.
(3) [Dihydrolipoyllysine-residue acetyltransferase] S-acetyldihydrolipoyllysine <=> Acetyl-CoA + Enzyme N6-(dihydrolipoyl)lysine. Acetyl-CoA + Enzyme N6-(dihydrolipoyl)lysine <=> CoA + [Dihydrolipoyllysine-residue acetyltransferase] S-acetyldihydrolipoyllysine (R02569, EC 2.3.1.12). Catalysed by pyruvate dehydrogenase E2 component (dihydrolipoyllysine-residue acetyltransferase): Tpau_1517.
- Alternative to steps 1-3: Pyruvate => Acetyl-CoA. Pyruvate + CoA + NAD+ <=> Acetyl-CoA + CO2 + NADH + H+ (R00209, EC 1.2.1.104). Catalysed by pyruvate dehydrogenase E1 component: Tpau_2722; dihydrolipoyl dehydrogenase: Tpau_3674; pyruvate dehydrogenase E2 component (dihydrolipoyllysine-residue acetyltransferase): Tpau_1517.
(4) Enzyme N6-(dihydrolipoyl)lysine <=> Enzyme N6-(lipoyl)lysine. Reaction R07618 (Tpau_3674), as in step 6 of reaction sequence 1.

## Further reactions
- Oxaloacetate => Phosphoenolpyruvate. GTP + Oxaloacetate <=> GDP + Phosphoenolpyruvate + CO2 (R00431, EC 4.1.1.32). Catalysed by phosphoenolpyruvate carboxykinase (GTP): Tpau_0372.
- Oxaloacetate => Phosphoenolpyruvate. ITP + Oxaloacetate <=> IDP + Phosphoenolpyruvate + CO2 (R00726, EC 4.1.1.32). Catalysed by phosphoenolpyruvate carboxykinase (GTP): Tpau_0372.
- Pyruvate => Oxaloacetate. ATP + Pyruvate + HCO3- <=> ADP + Orthophosphate + Oxaloacetate (R00344, EC 6.4.1.1). Catalysed by pyruvate carboxylase: Tpau_0937.

## Compounds on the reference map, across all species
Pyruvate; Acetyl-CoA; 2-Oxoglutarate; Oxaloacetate; Succinate; Thiamin diphosphate; Phosphoenolpyruvate; Succinyl-CoA; Fumarate; (S)-Malate; Citrate; Isocitrate; cis-Aconitate; 2-(alpha-Hydroxyethyl)thiamine diphosphate; Oxalosuccinate; 3-Carboxy-1-hydroxypropyl-ThPP; Enzyme N6-(lipoyl)lysine; Enzyme N6-(dihydrolipoyl)lysine; [Dihydrolipoyllysine-residue succinyltransferase] S-succinyldihydrolipoyllysine; [Dihydrolipoyllysine-residue acetyltransferase] S-acetyldihydrolipoyllysine

The pathway described above: Citrate cycle (TCA cycle) - Tsukamurella paurometabola
KEGG pathway tpr00020
Class: Metabolism > Carbohydrate metabolism

The citrate cycle (TCA cycle, Krebs cycle) is an important aerobic pathway for the final steps of the oxidation of carbohydrates and fatty acids. The cycle starts with acetyl-CoA, the activated form of acetate, derived from glycolysis and pyruvate oxidation for carbohydrates and from beta oxidation of fatty acids. The two-carbon acetyl group in acetyl-CoA is transferred to the four-carbon compound of oxaloacetate to form the six-carbon compound of citrate. In a series of reactions two carbons in citrate are oxidized to CO2 and the reaction pathway supplies NADH for use in the oxidative phosphorylation and other metabolic processes. The pathway also supplies important precursor metabolites including 2-oxoglutarate. At the end of the cycle the remaining four-carbon part is transformed back to oxaloacetate. According to the genome sequence data, many organisms seem to lack genes for the full cycle, but contain genes for specific segments.

## Modules complete in this genome
- Citrate cycle, first carbon oxidation, oxaloacetate => 2-oxoglutarate (M00010)
- Citrate cycle, second carbon oxidation, 2-oxoglutarate => oxaloacetate (M00011)
- Gluconeogenesis, oxaloacetate => fructose-6P (M00003)
- Citrate cycle (TCA cycle, Krebs cycle) (M00009)
- Pyruvate oxidation, pyruvate => acetyl-CoA (M00307)

## Related pathways
- Glycolysis / Gluconeogenesis; Ascorbate and aldarate metabolism; Fatty acid biosynthesis; Fatty acid degradation; Oxidative phosphorylation; Arginine biosynthesis; Alanine, aspartate and glutamate metabolism; Valine, leucine and isoleucine degradation; Tyrosine metabolism; D-Amino acid metabolism; Glyoxylate and dicarboxylate metabolism
